Organism: Ananas comosus
Source: MapMan bin assignment (PLAZA 5.0)

Genes assigned to this bin (9):
Aco014655, Aco029408, LOC109705316, LOC109706609, LOC109708500, LOC109710563, LOC109715778, LOC109718322, LOC109728745

MapMan bin: Protein homeostasis > ubiquitin-proteasome system > ubiquitin-fold protein conjugation > ubiquitin conjugation (ubiquitylation) > ubiquitin-ligase E3 activities > RING-domain E3 ligase activities > RING-H2-class ligase activities > ubiquitin protein ligase (RIE1)
Identifier: 19.2.2.1.4.3.3.7
Parent bin: Protein homeostasis > ubiquitin-proteasome system > ubiquitin-fold protein conjugation > ubiquitin conjugation (ubiquitylation) > ubiquitin-ligase E3 activities > RING-domain E3 ligase activities > RING-H2-class ligase activities
